Lipid metabolism > lipid degradation > triacylglycerol lipase activities > diacyl-/triacylglycerol lipase activities
Setaria viridis, MapMan bin assignment (PLAZA 5.0)

Identifier: 5.7.1.2
Parent bin: Lipid metabolism > lipid degradation > triacylglycerol lipase activities
Child terms with annotated genes: Lipid metabolism > lipid degradation > triacylglycerol lipase activities > diacyl-/triacylglycerol lipase activities > lipase (Patatin/SDP) (2); Lipid metabolism > lipid degradation > triacylglycerol lipase activities > diacyl-/triacylglycerol lipase activities > lipase (LIP) (4); Lipid metabolism > lipid degradation > triacylglycerol lipase activities > diacyl-/triacylglycerol lipase activities > lipase (OBL) (4); Lipid metabolism > lipid degradation > triacylglycerol lipase activities > diacyl-/triacylglycerol lipase activities > lipase (ATGL) (1)

Lipid metabolism > lipid degradation > triacylglycerol lipase activities > diacyl-/triacylglycerol lipase activities > lipase (Patatin/SDP) (2):
LOC117838060 LOC117855186

Lipid metabolism > lipid degradation > triacylglycerol lipase activities > diacyl-/triacylglycerol lipase activities > lipase (LIP) (4):
LOC117845667 LOC117852974 LOC117861238 LOC117864549

Lipid metabolism > lipid degradation > triacylglycerol lipase activities > diacyl-/triacylglycerol lipase activities > lipase (OBL) (4):
- LOC117865033 (triacylglycerol lipase OBL1)
- LOC117852956 (triacylglycerol lipase OBL1)
- Sevir.7G277500
- LOC117839370 (triacylglycerol lipase OBL1)

Lipid metabolism > lipid degradation > triacylglycerol lipase activities > diacyl-/triacylglycerol lipase activities > lipase (ATGL) (1):
LOC117834781
